Triacylglycerol biosynthesis in Parasphingorhabdus halotolerans

Class: Glycerolipid metabolism. Proteins placed by automatic annotation (unreviewed entries).

Member: diacylglycerol O-acyltransferase (EC 2.3.1.20). Genes: HF685_00945 (A0A6H2DHA3), HF685_12085 (A0A6H2DMN4)
  an acyl-CoA + a 1,2-diacyl-sn-glycerol = a triacyl-sn-glycerol + CoA [RHEA:10868]
